Purine salvage in Hydrocarboniclastica marina soil36-7

Genome GCF_004851605.1 (Gammaproteobacteria); 3 of 5 orthologous groups present.

- XapA, Purine nucleoside phosphorylase (COG0005; EC 2.4.2.1): soil367_RS06265 (WP_136547968.1, 251 aa)
  (1) a purine D-ribonucleoside + phosphate = a purine nucleobase + alpha-D-ribose 1-phosphate. (2) a purine 2'-deoxy-D-ribonucleoside + phosphate = a purine nucleobase + 2-deoxy-alpha-D-ribose 1-phosphate
- Apt, Adenine/guanine phosphoribosyltransferases (COG0503; EC 2.4.2.7): soil367_RS12230 (WP_136549361.1, 180 aa)
  AMP + diphosphate = 5-phospho-alpha-D-ribose 1-diphosphate + adenine
- HptA, Hypoxanthine-guanine phosphoribosyltransferase (COG0634; EC 2.4.2.8): soil367_RS15930 (WP_136550030.1, 185 aa)
  IMP + diphosphate = hypoxanthine + 5-phospho-alpha-D-ribose 1-diphosphate
Not found in this genome: DeoD (COG0813), Hpt1 (COG2236)
